Protein biosynthesis > organelle machinery > plastidial ribosome > large ribosomal subunit proteome > component psRPL17
Oryza sativa ssp. indica, MapMan bin assignment (PLAZA 5.0)

Identifier: 17.7.2.1.15
Parent bin: Protein biosynthesis > organelle machinery > plastidial ribosome > large ribosomal subunit proteome

Genes assigned to this bin (1):
- OsR498G0307267300.01
